Murein Biosynthesis in Planktomarina temperata RCA23
Subsystem of EMBL GEMs Planktomarina temperata RCA23, a genome-scale metabolic model of Planktomarina temperata RCA23. It holds 12 reactions and 10 genes.
The model file names no subsystems; reactions are grouped by the subsystem or pathway that their identifiers have in BiGG, VMH, KEGG or MetaCyc, so a group may be only a fragment of its pathway.

reaction | equation | compartment | EC | gene rule | PMID
MDDCP5pp: Murein D,D-carboxypeptidase (murein5p3p) (periplasm) | H2O + Two linked disacharide pentapeptide and tripeptide murein units (uncrosslinked, middle of chain) -> D-Alanine + Two linked disacharide tetrapeptide and tripeptide murein units (uncrosslinked, middle of chain) | periplasm | 3.4.16.4 | WP_044050635.1 or WP_044051226.1 or WP_052377286.1 | -
MLDCP2Bpp: Murein L,D-carboxypeptidase (murein4p3p) (periplasm) | H2O + Two linked disacharide tetrapeptide and tripeptide murein units (uncrosslinked, middle of chain) -> D-Alanine + Two linked disacharide tripeptide murein units (uncrosslinked, middle of chain) | periplasm | 3.4.17.13 | - | -
MPTG: Murein polymerizing transglycosylase | 2 Undecaprenyl-diphospho-N-acetylmuramoyl-(N-acetylglucosamine)-L-ala-D-glu-meso-2,6-diaminopimeloyl-D-ala-D-ala [cytosol] -> 2 H+ [cytosol] + 2 Undecaprenyl diphosphate [cytosol] + Two linked disacharide pentapeptide murein units (uncrosslinked, middle of chain) [periplasm] | several | - | WP_044048788.1 or QST88_RS02120 or WP_044049604.1 or WP_044051382.1 or WP_081870867.1 or (WP_044048788.1 and WP_044050354.1) or (WP_044049604.1 and WP_044050354.1) or (WP_044050354.1 and WP_081870867.1) | -
MCTP1App: Murein crosslinking transpeptidase 1A:(A2pm->D-ala) (periplasm) | Two linked disacharide pentapeptide murein units (uncrosslinked, middle of chain) -> D-Alanine + Two disacharide linked murein units, pentapeptide crosslinked tetrapeptide (A2pm->D-ala) (middle of chain) | periplasm | - | WP_044048788.1 or QST88_RS02120 or mrdA or WP_081870867.1 | -
MDDCP1pp: Murein D,D-carboxypeptidase (murein5px4p) (periplasm) | H2O + Two disacharide linked murein units, pentapeptide crosslinked tetrapeptide (A2pm->D-ala) (middle of chain) -> D-Alanine + Two disacharide linked murein units, tetrapeptide corsslinked tetrapeptide (A2pm->D-ala) (middle of chain) | periplasm | 3.4.16.4 | WP_044050635.1 or WP_044051226.1 or WP_052377286.1 | -
MCTP1Bpp: Murein crosslinking transpeptidase 1B:(A2pm->A2pm) (periplasm) | Two linked disacharide pentapeptide murein units (uncrosslinked, middle of chain) -> D-Alanyl-D-alanine + Two disacharide linked murein units, pentapeptide corsslinked tripeptide (A2pm->A2pm) (middle of chain) | periplasm | - | WP_044048788.1 or mrdA or WP_081870867.1 | -
MDDCP3pp: Murein D,D-carboxypeptidase (murein5p5p) (periplasm) | H2O + Two linked disacharide pentapeptide murein units (uncrosslinked, middle of chain) -> D-Alanine + Two linked disacharide pentapeptide and tetrapeptide murein units (uncrosslinked, middle of chain) | periplasm | 3.4.16.4 | WP_044050635.1 or WP_044051226.1 or WP_052377286.1 | -
MDDCP4pp: Murein D,D-carboxypeptidase (murein5p4p) (periplasm) | H2O + Two linked disacharide pentapeptide and tetrapeptide murein units (uncrosslinked, middle of chain) -> D-Alanine + Two linked disacharide tetrapeptide murein units (uncrosslinked, middle of chain) | periplasm | 3.4.16.4 | WP_044050635.1 or WP_044051226.1 or WP_052377286.1 | -
MLDCP1Bpp: Murein L,D-carboxypeptidase (murein4p4p) (periplasm) | H2O + Two linked disacharide tetrapeptide murein units (uncrosslinked, middle of chain) -> D-Alanine + Two linked disacharide tetrapeptide and tripeptide murein units (uncrosslinked, middle of chain) | periplasm | 3.4.17.13 | - | -
MPTG2: Murein polymerizing transglycosylase 2 (three linked units) | Undecaprenyl-diphospho-N-acetylmuramoyl-(N-acetylglucosamine)-L-ala-D-glu-meso-2,6-diaminopimeloyl-D-ala-D-ala [cytosol] + Two linked disacharide pentapeptide murein units (uncrosslinked, middle of chain) [periplasm] -> H+ [cytosol] + Undecaprenyl diphosphate [cytosol] + Three linked disacharide pentapeptide murein units (uncrosslinked, middle of chain) [periplasm] | several | - | WP_044048788.1 or WP_044049604.1 or WP_081870867.1 or (WP_044048788.1 and WP_044050354.1) or (WP_044049604.1 and WP_044050354.1) or (WP_044050354.1 and WP_081870867.1) | -
MCTP2App: Murein crosslinking transpeptidase 1A:(A2pm->D-ala) (periplasm) | Three linked disacharide pentapeptide murein units (uncrosslinked, middle of chain) -> 2 D-Alanine + Three disacharide linked murein units (pentapeptide crosslinked tetrapeptide (A2pm->D-ala) tetrapeptide corsslinked tetrapeptide (A2pm->D-ala)) (middle of chain) | periplasm | - | WP_044048788.1 or QST88_RS02120 or mrdA or WP_081870867.1 | -
MDDCP2pp: Murein D,D-carboxypeptidase (murein5px4px4p) (periplasm) | H2O + Three disacharide linked murein units (pentapeptide crosslinked tetrapeptide (A2pm->D-ala) tetrapeptide corsslinked tetrapeptide (A2pm->D-ala)) (middle of chain) -> D-Alanine + Three disacharide linked murein units (tetrapeptide crosslinked tetrapeptide (A2pm->D-ala) & tetrapeptide corsslinked tetrapeptide (A2pm->D-ala)) (middle of chain) | periplasm | 3.4.16.4 | WP_044050635.1 or WP_044051226.1 or WP_052377286.1 | -

Genes: WP_044048788.1, QST88_RS02120, mrdA, WP_081870867.1, WP_044050635.1, WP_044051226.1, WP_052377286.1, WP_044049604.1, WP_044051382.1, WP_044050354.1